Organism: Candidatus Fukatsuia symbiotica 5D, genome GCF_003122425.1 (Gammaproteobacteria); 1 of 12 orthologous groups of one pathway present.

- ModA, ABC-type molybdate transport system, periplasmic component (COG0725): CCS41_RS09815 (WP_072550284.1, 260 aa)
Not found in this genome: ModB (COG4149), ModC (COG4148), MoaA (COG2896), MoaC (COG0315), MoaE (COG0314), MoaD (COG1977), MobA (COG0746), MobB (COG1763), ThiF (COG0476), MoeA (COG0303), MoaB (COG0521)

Pathway or system: Molybdopterin biosynthesis.
